A KEGG organism pathway
Organism: Sus scrofa (pig) (Eukaryotes > Animals > Mammals > Artiodactyla)
Genes are placed on KEGG's reference pathway by orthology. The organism may not use every step.

Interactions and regulation (reference wiring, genes placed by orthology)
MYC induces expression of CCND2.
ITGAL/ITGB2 binds ICAM1.
ICAM1 activates HRAS/KRAS/NRAS.
HRAS/KRAS/NRAS activates MAP2K1/MAP2K2.
MAP2K1/MAP2K2 activates MAPK1/MAPK3.
ICAM1 binds ITGAL/ITGB2.
CALR indirectly activates Calcium cation.
Calcium cation activates PPP3CC group (PPP3CC, PPP3CB, PPP3CA, PPP3R2, PPP3R1).
PPP3CC group activates NFATC2 group (NFATC2, NFATC4, NFAT5, NFATC3, NFATC1) by dephosphorylation.
NFATC2 group induces expression of IL2.
CANX indirectly activates Calcium cation.
IL2RB/IL2RG activates JAK1/JAK3.
JAK1/JAK3 activates STAT5A/STAT5B by phosphorylation.
STAT5A/STAT5B induces expression of IL2.
B2M binds SLA-3 group (SLA-3, SLA-1B, SLA-5B, SLA-2, SLA-8, SLA-6, SLA-1A, SLA-7).
FDPS indirectly activates HRAS/KRAS/NRAS.
CDKN2B inhibits the complex of CDK4 + CCND1/CCND2/CCND3.
The complex of CDK4 + CCND1/CCND2/CCND3 phosphorylates RB1.
RB1 dissociates from E2F1/E2F2/E2F3.
MAD1L1 activates the complex of BUB1B + MAD2L1 + BUB3.
MAD2L1 inhibits CDC20.
BUB1B inhibits JUN.
JUN induces expression of MMP7.
ANAPC1 group (ANAPC1, ANAPC2, CDC27, ANAPC4, ANAPC5, CDC16, ANAPC7, CDC23, ANAPC10, ANAPC11, CDC26, ANAPC13, ANAPC15, ANAPC16) inhibits PTTG1 and CCNB2 by ubiquitination.
PTTG1 inhibits ESPL1.
ATM/ATR activates CHEK1/CHEK2 by phosphorylation.
CHEK1/CHEK2 activates TP53 by phosphorylation.
TP53 induces expression of CDKN1A.
CDKN1A inhibits the complex of CCNA1 group (CCNA1, CCNA2, CCNE2, CCNE1) + CDK2.
The complex of CCNA1 group + CDK2 phosphorylates RB1.
TNF activates TNFRSF1A.
TNFRSF1A indirectly activates MAP3K1 and MAP3K3.
MAP3K3 activates the complex of IKBKB + IKBKG + CHUK by phosphorylation.
The complex of IKBKB + IKBKG + CHUK phosphorylates NFKBIA.
NFKBIA dissociates from NFKB1/RELA.
NFKB1/RELA induces expression of IL2, IL2RA, IL15, IL15RA, IL6, CSF2, LTA, BCL2L1 and XIAP.
MAP3K1 activates MAP2K4 by phosphorylation.
MAP2K4 activates MAPK10/MAPK9/MAPK8 by phosphorylation.
MAPK10/MAPK9/MAPK8 activates JUN by phosphorylation.
IL1R1/IL1R2 indirectly activates MAP3K3.
100620407 [TRAV] group (100620407 [TRAV], 100626606 [TRAV], 110255290 [TRAV], 110261595 [TRAV], 100621559 [TRBV], 110257615 [TRBV]) indirectly activates MAP3K3.
PIK3R3 group (PIK3R3, PIK3R1, PIK3R2, PIK3R5, PIK3CD, PIK3CA, PIK3CB, PIK3CG) activates Phosphatidylinositol-3,4,5-trisphosphate.
Phosphatidylinositol-3,4,5-trisphosphate activates AKT1/AKT2/AKT3.
AKT1/AKT2/AKT3 indirectly activates JUN and the complex of IKBKB + IKBKG + CHUK.
DLG1 activates PTEN.
PTEN inhibits Phosphatidylinositol-3,4,5-trisphosphate.
CD3D/CD3E/CD3G indirectly activates MAP3K3.
LTBR indirectly activates MAP3K14.
MAP3K14 activates CHUK by phosphorylation.
CHUK activates RELB/NFKB2.
RELB/NFKB2 induces expression of IL2, IL2RA, IL15, IL15RA, IL6, CSF2, LTA, BCL2L1 and XIAP.
CD40 indirectly activates MAP3K14.
TNFRSF13C indirectly activates MAP3K14.
IKBKG activates CHUK.
TGFB1/TGFB2/TGFB3 activates TGFBR1/TGFBR2.
TGFBR1/TGFBR2 activates SMAD2/SMAD3 by phosphorylation.
ADCY1 group (ADCY1, ADCY2, ADCY3, ADCY8, ADCY4, ADCY5, ADCY6, ADCY7, ADCY9) activates 3',5'-Cyclic AMP.
3',5'-Cyclic AMP activates PRKACB/PRKACA.
PRKACB/PRKACA activates CREB1 group (CREB1, CREB3L4, CREB3, CREB3L1, CREB3L2, CREB3L3, ATF2, ATF4, CREB5, ATF6B) by phosphorylation.
CREB1 group induces expression of CCND1.
NFYB induces expression of SLA-DQB1 group (SLA-DQB1, SLA-DRA, SLA-DOB1, SLA-DMB, SLA-DRB1, SLA-DQA, SLA-DOA, SLA-DRB5, SLA-DMA).
The complex of SRF + ELK4 group (ELK4, ELK1, SPI1, ETS1, ETS2) induces expression of FOS, EGR1, FOSL1 and EGR2.
TCF3 induces expression of POLB, LCK, BAX and CDKN2C.
MYC induces expression of TERT.

Genes
FDPS (100153932): farnesyl pyrophosphate synthase precursor [K00787; EC 2.5.1.1, 2.5.1.10]
PIK3CD (100518131): phosphatidylinositol 4,5-bisphosphate 3-kinase catalytic subunit delta isoform isoform X1 [K00922; EC 2.7.1.153]
PIK3CA (100621789): phosphatidylinositol 4,5-bisphosphate 3-kinase catalytic subunit alpha isoform [K00922; EC 2.7.1.153]
PIK3CB (100622559): phosphatidylinositol 4,5-bisphosphate 3-kinase catalytic subunit beta isoform isoform X1 [K00922; EC 2.7.1.153]
PIK3CG (396979): phosphatidylinositol 4,5-bisphosphate 3-kinase catalytic subunit gamma isoform [K00922; EC 2.7.1.153]
PTEN (100156264): phosphatidylinositol 3,4,5-trisphosphate 3-phosphatase and dual-specificity protein phosphatase PTEN [K01110; EC 3.1.3.16, 3.1.3.48, 3.1.3.67]
MMP7 (397411): matrilysin [K01397; EC 3.4.24.23]
CDK4 (100144492): cyclin-dependent kinase 4 [K02089; EC 2.7.11.22]
BAX (396633): apoptosis regulator BAX isoform X1 [K02159]
BUB3 (100156053): budding uninhibited by benzimidazoles 3 homolog (yeast) [K02180]
CDK2 (100154715): cyclin-dependent kinase 2 [K02206; EC 2.7.11.22]
CHEK1 (100511709): checkpoint kinase 1 [K02216; EC 2.7.11.1]
POLB (100526021): LOW QUALITY PROTEIN: DNA polymerase beta [K02330; EC 2.7.7.7, 4.2.99.-]
ESPL1 (100153121): LOW QUALITY PROTEIN: separin [K02365; EC 3.4.22.49]
MAD2L1 (100523455): mitotic spindle assembly checkpoint protein MAD2A [K02537]
NFKB1 (751869): nuclear factor NF-kappa-B p105 subunit [K02580]
PIK3R3 (100511937): phosphatidylinositol 3-kinase regulatory subunit gamma isoform X1 [K02649]
PIK3R1 (100623707): phosphatidylinositol 3-kinase regulatory subunit alpha isoform X2 [K02649]
PIK3R2 (100739510): phosphatidylinositol 3-kinase regulatory subunit beta [K02649]
PIK3R5 (396851): phosphoinositide 3-kinase regulatory subunit 5 [K02649]
ETS1 (100302363): protein C-ets-1 [K02678]
HRAS (110259208): GTPase HRas isoform X1 [K02833]
TBP (100125545): TATA-box-binding protein [K03120]
TBPL2 (100154426): TATA box-binding protein-like protein 2 isoform X6 [K03120]
TBPL1 (100517563): TATA box-binding protein-like protein 1 [K03120]
TBP (110259740): TATA-box-binding protein [K03120]
TNF (397086): tumor necrosis factor [K03156]
TNFRSF1A (397020): tumor necrosis factor receptor superfamily member 1A precursor [K03158]
LTBR (100520196): tumor necrosis factor receptor superfamily member 3 precursor [K03159]
CD40 (397395): tumor necrosis factor receptor superfamily member 5 precursor [K03160]
ANAPC1 (100519830): anaphase promoting complex subunit 1 [K03348]
ANAPC2 (100621019): anaphase-promoting complex subunit 2 [K03349]
CDC27 (100517185): cell division cycle protein 27 homolog isoform X1 [K03350]
ANAPC4 (100518619): anaphase promoting complex subunit 4 [K03351]
ANAPC5 (100152087): anaphase-promoting complex subunit 5 isoform X1 [K03352]
CDC16 (100621739): cell division cycle 16 homolog (S. cerevisiae) [K03353]
ANAPC7 (100155743): anaphase promoting complex subunit 7 [K03354]
CDC23 (100515014): cell division cycle 23 homolog (S. cerevisiae) [K03355]
ANAPC10 (100415930): anaphase-promoting complex subunit 10 [K03357]
ANAPC11 (100620851): anaphase-promoting complex subunit 11 [K03358]
CDC26 (100621961): anaphase-promoting complex subunit CDC26 isoform X1 [K03359]
CDC20 (397379): cell division cycle 20 homolog (S. cerevisiae) [K03363]
PRKACB (100623628): cAMP-dependent protein kinase catalytic subunit beta isoform X1 [K04345; EC 2.7.11.11]
PRKACA (397652): cAMP-dependent protein kinase catalytic subunit alpha isoform X1 [K04345; EC 2.7.11.11]
PPP3CC (100158082): serine/threonine-protein phosphatase 2B catalytic subunit gamma isoform isoform X4 [K04348; EC 3.1.3.16]
PPP3CB (396603): serine/threonine-protein phosphatase 2B catalytic subunit beta isoform isoform X3 [K04348; EC 3.1.3.16]
PPP3CA (397241): serine/threonine-protein phosphatase 2B catalytic subunit alpha isoform [K04348; EC 3.1.3.16]
MAP2K1 (100233191): dual specificity mitogen-activated protein kinase kinase 1 [K04368; EC 2.7.12.2]
MAP2K2 (100525505): dual specificity mitogen-activated protein kinase kinase 2 [K04369; EC 2.7.12.2]
MAPK1 (100153927): mitogen-activated protein kinase 1 [K04371; EC 2.7.11.24]
MAPK3 (445013): mitogen-activated protein kinase 3 [K04371; EC 2.7.11.24]
ATF4 (100144302): cyclic AMP-dependent transcription factor ATF-4 [K04374]
ELK1 (100522002): ETS domain-containing protein Elk-1 [K04375]
ELK4 (100626141): ETS domain-containing protein Elk-4 [K04376]
MYC (448810): myc proto-oncogene protein [K04377]
SRF (100155958): serum response factor [K04378]
FOS (100144486): proto-oncogene c-Fos [K04379]
IL1R1 (100626904): interleukin-1 receptor type 1 isoform X1 [K04386]
IL1R2 (100628112): interleukin-1 receptor type 2 precursor [K04387]
TGFBR2 (100038019): TGF-beta receptor type-2 [K04388; EC 2.7.11.30]
MAP3K1 (396617): mitogen-activated protein kinase kinase kinase 1 isoform X1 [K04416; EC 2.7.11.25]
MAP3K3 (100513491): mitogen-activated protein kinase kinase kinase 3 isoform X1 [K04421; EC 2.7.11.25]
MAP2K4 (100520100): dual specificity mitogen-activated protein kinase kinase 4 isoform X2 [K04430; EC 2.7.12.2]
MAPK10 (100521736): mitogen-activated protein kinase 10 isoform X3 [K04440; EC 2.7.11.24]
MAPK9 (396609): mitogen-activated protein kinase 9 isoform X4 [K04440; EC 2.7.11.24]
MAPK8 (396610): mitogen-activated protein kinase 8 isoform X1 [K04440; EC 2.7.11.24]
NFATC2 (100134969): nuclear factor of activated T-cells, cytoplasmic 2 [K04446, K17332]
NFATC4 (100154469): nuclear factor of activated T-cells, cytoplasmic 4 isoform X1 [K04446, K17334]
NFAT5 (100516737): nuclear factor of activated T-cells 5, tonicity-responsive [K04446]
NFATC3 (100739450): nuclear factor of activated T-cells, cytoplasmic 3 isoform X1 [K04446, K17333]
NFATC1 (397318): nuclear factor of activated T-cells, cytoplasmic 1 [K04446]
JUN (396913): transcription factor AP-1 [K04448]
ATF2 (100513441): cyclic AMP-dependent transcription factor ATF-2 isoform X1 [K04450]
TP53 (397276): cellular tumor antigen p53 [K04451]
AKT1 (100126861): RAC-alpha serine/threonine-protein kinase [K04456; EC 2.7.11.1]
AKT2 (100127478): RAC-beta serine/threonine-protein kinase [K04456; EC 2.7.11.1]
AKT3 (100513811): RAC-gamma serine/threonine-protein kinase [K04456; EC 2.7.11.1]
MAP3K14 (100520402): mitogen-activated protein kinase kinase kinase 14 [K04466; EC 2.7.11.25]
CHUK (100135662): inhibitor of nuclear factor kappa-B kinase subunit alpha [K04467; EC 2.7.11.10]
NFKB2 (100153829): nuclear factor NF-kappa-B p100 subunit isoform X1 [K04469]
EP300 (100156226): LOW QUALITY PROTEIN: histone acetyltransferase p300 [K04498; EC 2.3.1.48]
CREBBP (100620215): CREB-binding protein [K04498; EC 2.3.1.48]
SMAD2 (100155304): mothers against decapentaplegic homolog 2 [K04500]
SMAD3 (397260): mothers against decapentaplegic homolog 3 [K04500, K23605]
SMAD4 (397142): mothers against decapentaplegic homolog 4 [K04501]
FOSL1 (100525205): fos-related antigen 1 [K04502]
CCND1 (100738589): G1/S-specific cyclin-D1 [K04503]
BCL2L1 (397536): bcl-2-like protein 1 [K04570]
TGFBR1 (396665): TGF-beta receptor type-1 precursor [K04674; EC 2.7.11.30]
CDKN2B (397227): cyclin-dependent kinase 4 inhibitor B [K04685]
XIAP (100037300): E3 ubiquitin-protein ligase XIAP [K04725; EC 2.3.2.27]
ATM (100101922): serine-protein kinase ATM [K04728; EC 2.7.11.1]
NFKBIA (406188): NF-kappa-B inhibitor alpha [K04734]
RELA (100135665): transcription factor p65 [K04735]
IL2RA (396814): interleukin-2 receptor subunit alpha precursor [K05068]
IL2RB (100621776): interleukin-2 receptor subunit beta isoform X1 [K05069]
IL2RG (397156): cytokine receptor common subunit gamma precursor [K05070]
IL15RA (733692): interleukin-15 receptor subunit alpha isoform X2 [K05074]
TNFRSF13C (110260624): tumor necrosis factor receptor superfamily member 13C isoform X1 [K05151]
IL6 (399500): interleukin-6 precursor [K05405]
CSF2 (397208): granulocyte-macrophage colony-stimulating factor precursor [K05427]
IL2 (396868): interleukin-2 precursor [K05429]
IL15 (397683): interleukin-15 precursor [K05433]
LTA (407742): lymphotoxin-alpha precursor [K05468]
ITGAL (733681): integrin alpha-L precursor [K05718]
TSPO2 (100155551): translocator protein 2 [K05770]
TSPO (396592): translocator protein [K05770]
LCK (100233188): tyrosine-protein kinase Lck [K05856; EC 2.7.10.2]
VDAC1 (397010): voltage-dependent anion-selective channel protein 1 [K05862]
SLC25A5 (100158185): ADP/ATP translocase 2 [K05863]
SLC25A4 (100517196): ADP/ATP translocase 1 [K05863]
SLC25A31 (100518564): ADP/ATP translocase 4 [K05863]
SLC25A6 (403155): ADP/ATP translocase 3 [K05863]
CREB1 (100736562): cyclic AMP-responsive element-binding protein 1 isoform X1 [K05870]
CREB1 (397449): cAMP responsive element binding protein 1 [K05870]
KAT2A (100524215): histone acetyltransferase KAT2A isoform X4 [K06062; EC 2.3.1.48]
KAT2B (100626923): LOW QUALITY PROTEIN: histone acetyltransferase KAT2B [K06062; EC 2.3.1.48]
PPP3R2 (100625117): calcineurin subunit B type 2 [K06268]
PPP3R1 (100627903): calcineurin subunit B type 1 [K06268]
TLN2 (100156660): talin-2 isoform X1 [K06271]
TLN1 (100157220): talin-1 isoform X1 [K06271]
CD3D (396661): T-cell surface glycoprotein CD3 delta chain precursor [K06450]
CD3E (397455): T-cell surface glycoprotein CD3 epsilon chain precursor [K06451]
CD3G (494013): T-cell surface glycoprotein CD3 gamma chain precursor [K06452]
CD4 (404704): T-cell surface glycoprotein CD4 precursor [K06454]
ITGB2 (396943): integrin beta-2 precursor [K06464]
ICAM1 (396750): intercellular adhesion molecule 1 precursor [K06490]
RB1 (100151828): retinoblastoma-associated protein [K06618]
E2F3 (100154407): transcription factor E2F3 isoform X1 [K06620]
CDKN2C (100515210): cyclin-dependent kinase inhibitor 2C [K06622]
CDKN1A (100152215): LOW QUALITY PROTEIN: cyclin-dependent kinase inhibitor 1 [K06625]
CCNE2 (100512048): G1/S-specific cyclin-E2 [K06626]
CCNE1 (100523248): G1/S-specific cyclin-E1 [K06626]
CCNA1 (100156017): cyclin-A1 [K06627]
CCNA2 (100415929): cyclin-A2 [K06627]
PTTG1 (397015): pituitary tumor-transforming 1 [K06635]
BUB1B (102164975): mitotic checkpoint serine/threonine-protein kinase BUB1 beta isoform X1 [K06637; EC 2.7.11.1]
ATR (100516227): serine/threonine-protein kinase ATR [K06640; EC 2.7.11.1]
CHEK2 (100192447): checkpoint kinase 2 [K06641; EC 2.7.11.1]
MAD1L1 (102157652): mitotic spindle assembly checkpoint protein MAD1 [K06679]
NRP1 (100286859): neuropilin-1 isoform X2 [K06724]
SLA-3 (100037288): MHC class I antigen 3 precursor [K06751]
SLA-1B (100037293): MHC class I antigen 1 isoform X2 [K06751]
SLA-5B (100135029): MHC class I antigen 5 precursor [K06751]
SLA-2 (100135031): MHC class I antigen 2 precursor [K06751]
SLA-8 (100135036): MHC class I antigen 8 precursor [K06751]
SLA-6 (100135037): MHC class I antigen 6 precursor [K06751]
SLA-1A (100513601): MHC class I antigen [K06751]
SLA-7 (396650): MHC class I antigen 7 precursor [K06751]
SLA-DQB1 (100037921): SLA class II histocompatibility antigen, DQ haplotype C beta chain precursor [K06752]
SLA-DRA (100135040): MHC class II DR-alpha precursor [K06752]
SLA-DOB1 (100135049): MHC class II, DO beta precursor [K06752]
SLA-DMB (100135050): MHC class II, DM beta precursor [K06752]
SLA-DRB1 (100153386): MHC class II histocompatibility antigen SLA-DRB1 precursor [K06752]
SLA-DQA (100153387): SLA class II histocompatibility antigen, DQ haplotype D alpha chain precursor [K06752]
SLA-DOA (100157996): SLA class II histocompatibility antigen, DO alpha chain precursor [K06752]
SLA-DRB5 (106504372): DLA class II histocompatibility antigen, DR-1 beta chain-like precursor [K06752]
SLA-DMA (445528): SLA-DM alpha chain precursor [K06752]
IKBKB (100101471): inhibitor of nuclear factor kappa-B kinase subunit beta [K07209; EC 2.7.11.10]
IKBKG (100127355): NF-kappa-B essential modulator [K07210]
SLC2A1 (102164419): solute carrier family 2, facilitated glucose transporter member 1 [K07299]
SLC2A1 (397404): solute carrier family 2 (facilitated glucose transporter), member 1 [K07299]
KRAS (100518251): GTPase KRas isoform X2 [K07827]
NRAS (100739349): GTPase NRas precursor [K07828]
RAN (397655): GTP-binding nuclear protein Ran [K07936]
ADCY1 (100624934): adenylate cyclase type 1 [K08041; EC 4.6.1.1]
ADCY2 (100517503): LOW QUALITY PROTEIN: adenylate cyclase type 2 [K08042; EC 4.6.1.1]
ADCY3 (100514402): adenylate cyclase type 3 [K08043; EC 4.6.1.1]
ADCY8 (100622999): adenylate cyclase type 8 isoform X1 [K08043, K08048; EC 4.6.1.1, 4.6.1.1]
ADCY4 (100152067): adenylate cyclase type 4 [K08044; EC 4.6.1.1]
ADCY5 (100155970): adenylate cyclase type 5 isoform X1 [K08045; EC 4.6.1.1]
ADCY6 (100522613): LOW QUALITY PROTEIN: adenylate cyclase type 6 [K08046; EC 4.6.1.1]
ADCY7 (100620994): adenylate cyclase type 7 isoform X1 [K08047; EC 4.6.1.1]
ADCY9 (100625423): adenylate cyclase type 9 isoform X1 [K08049; EC 4.6.1.1]
CANX (100519184): calnexin precursor [K08054]
B2M (110255236): beta-2-microglobulin [K08055]
B2M (397033): beta-2-microglobulin precursor [K08055]
CALR (100381266): calreticulin precursor [K08057]
NFYB (100157587): nuclear transcription factor Y subunit beta [K08065]
TRRAP (106509633): transformation/transcription domain-associated protein [K08874]
CREB5 (100515635): cyclic AMP-responsive element-binding protein 5 isoform X1 [K09047]
CREB3L4 (100142688): cyclic AMP-responsive element-binding protein 3-like protein 4 [K09048]
CREB3 (100142689): cyclic AMP-responsive element-binding protein 3 [K09048]
CREB3L1 (100516663): cyclic AMP-responsive element-binding protein 3-like protein 1 [K09048]
CREB3L2 (100520468): cyclic AMP-responsive element-binding protein 3-like protein 2 [K09048]
CREB3L3 (100522979): cyclic AMP-responsive element-binding protein 3-like protein 3 isoform X1 [K09048]
ATF6B (100144516): cyclic AMP-dependent transcription factor ATF-6 beta [K09049]
TCF3 (100524070): transcription factor E2-alpha isoform X1 [K09063]
EGR1 (100520726): early growth response protein 1 [K09203]
RELB (100622609): transcription factor RelB isoform X1 [K09253]
VENTX (100154934): homeobox protein VENTX isoform X2 [K09341]
MSX1 (100302364): msh homeobox 1 [K09341]
MSX2 (110257220): homeobox protein MSX-2 [K09341]
E2F2 (110261113): transcription factor E2F2 [K09389]
SPI1 (414912): transcription factor PU.1 [K09438]
CCND2 (397162): G1/S-specific cyclin-D2 [K10151]
CCND3 (780426): G1/S-specific cyclin-D3 [K10152]
100620407: T cell receptor alpha chain V region [K10784]
100626606: T cell receptor alpha chain V region [K10784]
110255290: T cell receptor alpha chain V region [K10784]
110261595: T cell receptor alpha chain V region [K10784]
100621559: T-cell receptor beta chain V region [K10785]
110257615: T-cell receptor beta chain V region [K10785]
TERT (492280): telomerase reverse transcriptase [K11126; EC 2.7.7.49]
JAK1 (397202): tyrosine-protein kinase JAK1 [K11217; EC 2.7.10.2]
JAK3 (100518649): tyrosine-protein kinase JAK3 isoform X1 [K11218; EC 2.7.10.2]
STAT5A (397550): signal transducer and activator of transcription 5A [K11223]
STAT5B (397340): signal transducer and activator of transcription 5B [K11224]
KAT5 (100511913): K(lysine) acetyltransferase 5 [K11304; EC 2.3.1.48]
DLG1 (100157729): disks large homolog 1 isoform X14 [K12076]
ANAPC13 (100415776): anaphase promoting complex subunit 13 [K12456]
EGR2 (100038004): early growth response 2 [K12496]
TGFB1 (397078): transforming growth factor beta-1 precursor [K13375]
TGFB2 (397084): transforming growth factor beta-2 isoform X1 [K13376]
TGFB3 (397400): transforming growth factor beta-3 precursor [K13377]
XPO1 (397330): exportin-1 isoform X3 [K14290]
VDAC2 (397659): voltage-dependent anion-selective channel protein 2 [K15040]
VDAC3 (397651): voltage-dependent anion-selective channel protein 3 [K15041]
RANBP3 (100514391): RAN binding protein 3 [K15304]
VAC14 (100513600): Vac14 homolog (S. cerevisiae) [K15305]
RANBP1 (100151896): RAN binding protein 1 [K15306]
GPS2 (100518514): G protein pathway suppressor 2 [K15307]
ZFP36 (100316849): zinc finger protein 36, C3H type, homolog (mouse) [K15308]
CRTC1 (100523662): CREB regulated transcription coactivator 1 [K15309]
CRTC2 (100519835): CREB-regulated transcription coactivator 2 isoform X1 [K16333]
CRTC3 (100621206): CREB-regulated transcription coactivator 3 [K16334]
E2F1 (100153846): transcription factor E2F1 [K17454]
CCNB2 (100135668): cyclin B2 [K21770]
ETS2 (100154449): protein C-ets-2 [K21932]
ANAPC15 (100520682): anaphase-promoting complex subunit 15 isoform X4 [K25228]
ANAPC16 (100155019): anaphase-promoting complex subunit 16 [K25229]

Compounds on the reference map, across all species
Hydrogen peroxide; Calcium cation; Potassium cation; 3',5'-Cyclic AMP; Phosphatidylinositol-3,4,5-trisphosphate; C18994; C18995; C18996; C19313

Name of this pathway: Human T-cell leukemia virus 1 infection - Sus scrofa (pig)
KEGG pathway ssc05166
Class: Human Diseases > Infectious diseases

Human T-lymphotropic virus type 1 (HTLV-1) is a pathogenic retrovirus that is associated with adult T-cell leukemia/lymphoma (ATL). It is also strongly implicated in non-neoplastic chronic inflammatory diseases such as HTLV-1-associated myelopathy/tropical spastic paraparesis (HAM/TSP). Expression of Tax, a viral regulatory protein is critical to the pathogenesis. Tax is a transcriptional co-factor that interfere several signaling pathways related to anti-apoptosis or cell proliferation. The modulation of the signaling by Tax involve its binding to transcription factors like CREB/ATF, NF-kappa B, SRF, and NFAT.

References
Yoshida M. Multiple viral strategies of HTLV-1 for dysregulation of cell growth control. Annu Rev Immunol 19:475-96 (2001)
Gatza ML et al. Cellular transformation by the HTLV-I Tax protein, a jack-of-all-trades. Oncogene 22:5141-9 (2003)
Ghez D et al. Current concepts regarding the HTLV-1 receptor complex. Retrovirology 7:99 (2010)
Boxus M and Willems L. Mechanisms of HTLV-1 persistence and transformation. Br J Cancer 101:1497-501 (2009)
Matsuoka M and Jeang KT. Human T-cell leukaemia virus type 1 (HTLV-1) infectivity and cellular transformation. Nat Rev Cancer 7:270-80 (2007)
Yasunaga J and Matsuoka M. [HTLV-I and leukemogenesis]. Uirusu 56:241-9 (2006)
Boxus M et al. The HTLV-1 Tax interactome. Retrovirology 5:76 (2008)
Harhaj EW and Harhaj NS. Mechanisms of persistent NF-kappaB activation by HTLV-I tax. IUBMB Life 57:83-91 (2005)
Peloponese JM Jr and Jeang KT. Role for Akt/protein kinase B and activator protein-1 in cellular proliferation induced by the human T-cell leukemia virus type 1 tax oncoprotein. J Biol Chem 281:8927-38 (2006)
Marriott SJ and Semmes OJ. Impact of HTLV-I Tax on cell cycle progression and the cellular DNA damage repair response. Oncogene 24:5986-95 (2005)
Jeang KT. Functional activities of the human T-cell leukemia virus type I Tax oncoprotein:  cellular signaling through NF-kappa B. Cytokine Growth Factor Rev 12:207-17 (2001)
Bouzar AB and Willems L. How HTLV-1 may subvert miRNAs for persistence and transformation. Retrovirology 5:101 (2008)
Sun SC and Yamaoka S. Activation of NF-kappaB by HTLV-I and implications for cell transformation. Oncogene 24:5952-64 (2005)
Manel N et al. HTLV-1 tropism and envelope receptor. Oncogene 24:6016-25 (2005)
Sun SC and Ballard DW. Persistent activation of NF-kappaB by the tax transforming protein of HTLV-1: hijacking cellular IkappaB kinases. Oncogene 18:6948-58 (1999)
Taylor GP and Matsuoka M. Natural history of adult T-cell leukemia/lymphoma and approaches to therapy. Oncogene 24:6047-57 (2005)
Franchini G et al. T-cell control by human T-cell leukemia/lymphoma virus type 1. Int J Hematol 78:280-96 (2003)
Baydoun HH et al. HTLV-1 Yin and Yang: Rex and p30 master regulators of viral mRNA trafficking. AIDS Rev 10:195-204 (2008)
Jin DY et al. A human suppressor of c-Jun N-terminal kinase 1 activation by tumor necrosis factor alpha. J Biol Chem 272:25816-23 (1997) PMID:9325311
Pise-Masison CA and Brady JN. Setting the stage for transformation: HTLV-1 Tax inhibition of p53 function. Front Biosci 10:919-30 (2005)
